A KEGG organism pathway
Organism: Antarctobacter heliothermus (Prokaryotes > Bacteria > Alphaproteobacteria > Antarctobacter)
Derived from the reference map by orthology, which does not show that the pathway is active here.

## Reactions
epsilon-Caprolactone => 6-Hydroxyhexanoic acid. epsilon-Caprolactone + H2O <=> 6-Hydroxyhexanoic acid (R03751, EC 3.1.1.17, 3.1.1.83). Catalysed by gluconolactonase: gnl (ANTHELSMS3_00028); epsilon-lactone hydrolase: mlhB (ANTHELSMS3_01617).
Adipyl-CoA => 5-Carboxy-2-pentenoyl-CoA. Adipyl-CoA + FAD <=> 5-Carboxy-2-pentenoyl-CoA + FADH2 (R06943, EC 1.3.99.-). Catalysed by acyl-CoA dehydrogenase: ANTHELSMS3_05138.
5-Carboxy-2-pentenoyl-CoA => (3S)-3-Hydroxyadipyl-CoA. 5-Carboxy-2-pentenoyl-CoA + H2O <=> (3S)-3-Hydroxyadipyl-CoA (R06942, EC 4.2.1.17). Catalysed by 3-hydroxyacyl-CoA dehydrogenase / enoyl-CoA hydratase / 3-hydroxybutyryl-CoA epimerase: ANTHELSMS3_02639, ANTHELSMS3_02686.
(3S)-3-Hydroxyadipyl-CoA => 3-Oxoadipyl-CoA. (3S)-3-Hydroxyadipyl-CoA + NAD+ <=> 3-Oxoadipyl-CoA + NADH + H+ (R06941, EC 1.1.1.35). Catalysed by 3-hydroxyacyl-CoA dehydrogenase / enoyl-CoA hydratase / 3-hydroxybutyryl-CoA epimerase: ANTHELSMS3_02639, ANTHELSMS3_02686.
Cyclohexane => Cyclohexanol. Cyclohexane + Oxygen + NADH + H+ <=> Cyclohexanol + NAD+ + H2O (R06945, EC 1.14.15.3). Catalysed by alkane 1-monooxygenase: alkB1 (ANTHELSMS3_04081), alkB2 (ANTHELSMS3_00166).

This pathway is Caprolactam degradation - Antarctobacter heliothermus.
KEGG pathway aht00930
Class: Metabolism > Xenobiotics biodegradation and metabolism
